# Protein modification > phosphorylation > protein serine/threonine phosphatase superfamily > PPP Fe-Zn-dependent phosphatase families > PP2A-class  phosphatase complexes > regulatory component B1

Organism: Quercus lobata
Source: MapMan bin assignment (PLAZA 5.0)

Genes assigned to this bin (8):
QL03p055373, LOC115971429, LOC115953976, QL08p031150, LOC115976983, LOC115967866, LOC115976514, QL03p055387

Identifier: 18.4.25.1.2.3
Parent bin: Protein modification > phosphorylation > protein serine/threonine phosphatase superfamily > PPP Fe-Zn-dependent phosphatase families > PP2A-class  phosphatase complexes
